Phosphatidylethanolamine biosynthesis in Tepidimonas sediminis

Class: Phospholipid metabolism. Proteins placed by automatic annotation (unreviewed entries).

Sub-pathway: phosphatidylethanolamine from CDP-diacylglycerol
Step 2 of 2: phosphatidylserine decarboxylase (EC 4.1.1.65). Genes: psd_2 (Tsedi_02215, A0A554WIN2)
  a 1,2-diacyl-sn-glycero-3-phospho-L-serine + H(+) = a 1,2-diacyl-sn-glycero-3-phosphoethanolamine + CO2 [RHEA:20828]

Not placed at a step:
Other members. Genes: psd_1 (Tsedi_00238, A0A554WV10)
